A KEGG organism pathway
Organism: Puribacter membranae HTMS3
Projected from a reference pathway through KEGG orthologs, so not all of it need apply to this organism.
Only part of this genome's gene assignments is listed here.

Reactions:
Phenylpyruvate <=> L-Phenylalanine. L-Phenylalanine + 2-Oxoglutarate <=> Phenylpyruvate + L-Glutamate (R00694, EC 2.6.1.9). Catalysed by histidinol-phosphate aminotransferase: hisC (HTMS3_16370).

The pathway described above: Phenylalanine metabolism - Puribacter membranae HTMS3
KEGG pathway pmem00360
Class: Metabolism > Amino acid metabolism
